resveratrol biosynthesis

Organism: Phaseolus vulgaris
Source: CommonbeanCyc enzyme list, placed on PMN pathways by enzyme name (computationally predicted pathway/genome database)

Identifier: PWY-84
Pathway class: Stilbene Biosynthesis; Stilbene Phytoalexin Biosynthesis
Linked pathways: (E)-4-coumaroyl-CoA -> phenylpropanoid biosynthesis
Evidence in the reference record: computational

Summary (from the reference record of this pathway):
General background: Resveratrol (3,5,4'-trihydroxystilbene) is the major polyphenol produced in a restricted number of plant genera with Vitis, Arachis and Pinus as the prime representatives where it is formed as a general response to biotic and abiotic stress. Resveratrol has been recognized as a stilbene-type phytoalexin [PMID 8421520] [PMID 9127691] and represents a parent compound of a family of molecules such as glucosides (e.g. piceid) [PMID 12697026], methylated derivatives (e.g. pterostilbene) and oligomers (α-viniferin, ε-viniferin) [PMID 10552833] with some of them expressing a higher fungicide toxicity than resveratrol itself. The enzyme, stilbene synthase (STS), catalyzing the formation of either resveratrol from p-coumaryl-CoA and/or pinosylvin (pinosylvin metabolism) from cinnamoyl-CoA belongs to the plant specific polyketide synthases and is closely related to the chalcone synthase(s) (CHS) [PMID 2033084] [PMID 8083886]. However, and although both enzymes use the same condensation mechanism up to the tetraketide intermediate the ring closure is different leading to resveratrol via a aldol-type cyclization and decarboxylation (STS) and to naringenin chalcone by means of a Claisen-type cyclization (CHS) [PMID 11432743]. While chalcone synthase is present in most higher plants stilbene synthase has a much more resticted distribution in the plant kingdom. It has been demonstrated that CHS and STS share a high similarity on the DNA and protein level [PMID 2450022] and that the enzyme(s) activity and specificity can be altered by just a few changes on the nucleotide level [PMID 2200709] [PMID 2033084] [PMID 1400374] [PMID 8083886]. Stilbenes have been shown to possess a number of attributes that makes them a desirable compound class for genetic engineering. The introduction of stilbene synthase to plant species devoid of this enzymes leads to the formation of resveratrol [PMID 2103451] and its 3-O-glucosid (piceid) [PMID 8421520], at the same time diminishing the content of the antinutritive sinapate esters in Brassica napus [PMID 16160820] (sinapate ester biosynthesis) or enhancing the tolerance against the grapevine mold Botrytis cinera [PMID 11432907]. The often observed glucosylation of resveratrol has been discussed as protective measure to prevent molecules from enzymic oxidation and therefore extending the half-life of these compounds in the cell [PMID 12697026]. The increase or introduction of resveratrol and its derivatives in plants is highly beneficial for the human diet since stilbenes have been demonstrated to have cardioprotective effects and anticancer properties [PMID 15517885] [PMID 9127691]. About the pathway: Resveratrol is synthesized from p-coumaroyl-CoA and 3 molecules of malonyl-CoA. The enzyme stilbene (or resveratrol) synthase is not very specific and can also accept other CoA esters, aliphatic as well as aromatic ones as primers for poylyketide synthesis including substrates not being present in plants [PMID 12620343] [PMID 11432743]. It is therefore considered as one of the major generators of carbon skeleton diversity in natural products. A common observation for this type of reactions is the occurrence of derailment products such as bis-noryangonin and p-coumaroyltriacetic acid lactone. The formation of bis-noryangonin has been detected in most stilbene synthase catalyzed reactions [PMID 12620343] [PMID 11432743] and has been described as an artificial bye-product of the chalcone/stilbene synthase reaction after the addition of 2 malonyl-CoA [PMID 1155951]. However, the enzyme responsible for the catalysis of bisnoryangonin, i.e. styrylpyrone synthase has been partially purified from Equisetum arvense and demonstrated to be different from chalcone oder stilbene synthase. The enzyme also accepts with lower efficiency caffeoyl-CoA which leads to the formation of hispidin (hispidin) representing another styrylpyrone detected in this more primitive gametophyte. The formation of p-coumaroyltriacetic acid lactone is catalyzed by a novel enzyme distinct from stilbene synthase [PMID 10469148]. The enzyme converts p-coumaryl-CoA and 3 molecules of malonyl-CoA to a novel pyrone, a linear tetraketide which has been elongated but not cyclized, i.e. p-coumaroyltriacetate. The final cyclization to p-coumaryltriacetic acid lactone occurs spontaneously.

Reaction steps:
1. 2 H+ + (E)-4-coumaroyl-CoA + H2O + 3 malonyl-CoA => 4 coenzyme A + 3 CO2 + p-coumaroyltriacetate (EC 2.3.1; RXN-7577)
   no enzyme is linked to this step in the database
2. H+ + (E)-4-coumaroyl-CoA + 2 malonyl-CoA => bis-noryangonin + 3 coenzyme A + 2 CO2 (EC 2.3.1; RXN-7575)
   enzyme: bis-noryangonin synthase, encoded by Phvul.011G026000, Phvul.008G141200, Phvul.011G039700
3. 3 H+ + (E)-4-coumaroyl-CoA + 3 malonyl-CoA => trans-resveratrol + 4 coenzyme A + 4 CO2 (EC 2.3.1.95; RXN-87)
   no enzyme is linked to this step in the database
4. p-coumaroyltriacetate => p-coumaroyltriacetic acid lactone + H2O (RXN-7578; spontaneous)
   follows step 1

Genes (3): Phvul.011G026000, Phvul.008G141200, Phvul.011G039700
